MapMan bin: Solute transport > carrier-mediated transport > APC superfamily > NCS-2 family > purine transporter (AZG)
Species: Oryza brachyantha
Database: MapMan bin assignment (PLAZA 5.0)
Identifier: 24.2.3.3.1
Parent bin: Solute transport > carrier-mediated transport > APC superfamily > NCS-2 family

Genes assigned to this bin (2):
- OB05G20430
- OB11G18980
